S-adenosyl-L-methionine biosynthesis in Endobacterium cereale

Class: Amino-acid biosynthesis. Proteins placed by automatic annotation (unreviewed entries).

Other members. Genes: GAO09_01230 (A0A6A8A1C9)
